Organism: Rattus norvegicus (translated from human by orthology)
Evidence: text mining, prediction, high-throughput screens or automatic expansion of pathway diagrams; not curated as such by hand

Text-mined or predicted regulation:
Transcription factors without a cited paper, each regulates transcription of [this gene product]: A6HL66 [ReMap, DoRothEA confidence D]; Hnf4a [PAZAR, DoRothEA confidence D]

Target: Spats1
Identifier: A0A0G2K8X4